Pathway: Phosphotransferase system (PTS) - Xanthomonas hyacinthi
KEGG pathway xhy02060
Organism: Xanthomonas hyacinthi (Prokaryotes > Bacteria > other Gammaproteobacteria > Xanthomonas)
Genes are placed on KEGG's reference pathway by orthology. The organism may not use every step.
Class: Environmental Information Processing > Membrane transport

The phosphoenolpyruvate (PEP)-dependent phosphotransferase system (PTS) is a major mechanism used by bacteria for uptake of carbohydrates, particularly hexoses, hexitols, and disaccharides, where the source of energy is from PEP. The PTS consists of two general components, enzyme I (EI) and histidine phosphocarrier protein (HPr), and of membrane-bound sugar specific permeases (enzymes II). Each enzyme II (EII) complex consists of one or two hydrophobic integral membrane domains (domains C and D) and two hydrophilic domains (domains A and B). EII complexes may exist as distinct proteins or as a single multidomain protein. The PTS catalyzes the uptake of carbohydrates and their conversion into their respective phosphoesters during transport. There are four successive phosphoryl transfers in the PTS. Initial autophosphorylation of EI, using PEP as a substrate, is followed by transfer of the phosphoryl group from EI to HPr. EIIA catalyzes the self-phosphoryl transfer from HPr after which the phosphoryl group is transferred to histidine or cysteine residues of EIIB. The sugar is transported through the membrane-bound EIIC and is phosphorylated by the appropriate sugar-specific EIIB.

Interactions and regulation (reference wiring, genes placed by orthology)
Key: -> activation, -| inhibition, => induced expression, =| repressed expression, --- binding, -+- dissociation, ..> indirect effect, -/- lost interaction, ... state change.
ptsP -> FZ025_03085 [ptsH] (phosphorylation)
FZ025_03085 [ptsH] -> FZ025_03080 [manXa] (phosphorylation)
FZ025_03080 [manXa] is linked to D-Mannose 6-phosphate (relation type not given)
ptsP -> ptsP/FZ025_03085 [ptsH] (phosphorylation)
ptsP/FZ025_03085 [ptsH] -> FZ025_01600 [fruA] (phosphorylation)
D-Mannose is linked to FZ025_03080 [manXa] (relation type not given)
pfkB is linked to beta-D-Fructose 1,6-bisphosphate (relation type not given)
Nitrogen is linked to FZ025_03065 [ptsN] (relation type not given)

Genes
ptsP (FZ025_01590): phosphoenolpyruvate--protein phosphotransferase [K23993; EC 2.7.3.9, 2.7.1.202]
pfkB (FZ025_01595): 1-phosphofructokinase [K00882; EC 2.7.1.56]
FZ025_01600: PTS fructose transporter subunit EIIBC [K02770; EC 2.7.1.202]
FZ025_03065: PTS sugar transporter subunit IIA [K02806; EC 2.7.1.-]
FZ025_03080: PTS fructose IIA subunit family protein [K02793; EC 2.7.1.191]
FZ025_03085: HPr family phosphocarrier protein [K02784]
ptsP (FZ025_03090): phosphoenolpyruvate--protein phosphotransferase [K08483; EC 2.7.3.9]

Compounds on the reference map, across all species
Pyruvate; D-Glucose; Ascorbate; Phosphoenolpyruvate; Sucrose; D-Glucose 6-phosphate; D-Fructose; D-Galactose; N-Acetyl-D-glucosamine; D-Mannose; Cellobiose; Maltose; Lactose; D-Mannose 6-phosphate; D-Glucosamine; D-Glucosamine 6-phosphate; D-Fructose 1,6-bisphosphate; N-Acetyl-D-glucosamine 6-phosphate; Mannitol; D-Mannitol 1-phosphate; alpha,alpha'-Trehalose 6-phosphate; Nitrogen; D-Sorbitol; alpha,alpha-Trehalose; D-Fructose 1-phosphate; Sorbitol 6-phosphate; D-Galactose 6-phosphate; N-Acetyl-D-galactosamine; Salicin; Sorbose; Chitobiose; Galactitol; D-Glucoside; D-Galactosamine; N-Acetylmuramate; Sorbose 1-phosphate; Maltose 6'-phosphate; 2-Amino-2-deoxy-D-gluconate; 6-Phospho-beta-D-glucosyl-(1,4)-D-glucose; Lactose 6'-phosphate; Arbutin; Arbutin 6-phosphate; Salicin 6-phosphate; Galactitol 1-phosphate; N-Acetyl-D-galactosamine 6-phosphate; D-Galactosamine 6-phosphate; 2-O-(alpha-D-Mannosyl)-D-glycerate; L-Ascorbate 6-phosphate; Fructoselysine; Fructoselysine 6-phosphate; Sucrose 6-phosphate; N-Acetylmuramic acid 6-phosphate; 2-O-(6-Phospho-alpha-mannosyl)-D-glycerate; D-Glucosaminate-6-phosphate; Glucoselysine; Glucoselysine-6-phosphate; N,N'-Diacetylchitobiose 6'-phosphate

Related pathways
Fructose and mannose metabolism
